# Platinum drug resistance - Cebus imitator (Panamanian white-faced capuchin)
KEGG pathway cimi01524
Organism: Cebus imitator (Panamanian white-faced capuchin) (Eukaryotes > Animals > Mammals > Primates)
Genes are placed on KEGG's reference pathway by orthology. The organism may not use every step.
Class: Human Diseases > Drug resistance: antineoplastic

## Interactions and regulation (reference wiring, genes placed by orthology)
Key: -> activation, -| inhibition, => induced expression, =| repressed expression, --- binding, -+- dissociation, ..> indirect effect, -/- lost interaction, ... state change.
CDKN2A -| MDM2
MDM2 -| TP53
TP53 => FAS; BAX/108287107 [BAX]; BAK1; PMAIP1; BBC3 (missing interaction)
FASLG/108305379 [TNFSF6] -> FAS
FAS -> FADD
FADD -> CASP8
CASP8 -> CASP3/108310786 [CASP3]; BID
CASP8 -> ATM; TP53 (phosphorylation)
ATM -> TP53 (phosphorylation)
ERBB2 -> PIK3CD group (PIK3CD, PIK3CA, PIK3CB, PIK3R2, PIK3R1, PIK3R3)
ERBB2 -> MAPK1/MAPK3 (indirect effect)
PIK3CD group -> PDPK1
PDPK1 -> AKT2/AKT1/AKT3
AKT2/AKT1/AKT3 -> CDKN1A (phosphorylation)
AKT2/AKT1/AKT3 -| BAD; CASP9 (phosphorylation)
AKT2/AKT1/AKT3 -> BIRC3 group (BIRC3, BIRC2, XIAP, BIRC5, 108281839 [BIRC5]) (indirect effect)
BIRC3 group -| CASP3/108310786 [CASP3]; CASP9
CASP9 -> CASP3/108310786 [CASP3]
CDKN1A -| CASP3/108310786 [CASP3]; MAP3K5
BAD -| BCL2L1; BCL2
BCL2 -| BAX/108287107 [BAX]; BAK1
BCL2L1 -| BAX/108287107 [BAX]; BAK1
MAPK1/MAPK3 -| BAD (phosphorylation)
108281951 [CYC] group (108281951 [CYC], 108288191 [CYC], 108288636 [CYC], 108290168 [CYC], 108290453 [CYC], 108293847 [CYC], 108299683 [CYC], 108303234 [CYC], 108304381 [CYC], 108305303 [CYC], 108305848 [CYC], 108306377 [CYC], 108307291 [CYC], 108311641 [CYC], 108313879 [CYC]) --- APAF1
the complex of APAF1 + 108281951 [CYC] group -> CASP9
PMAIP1 -| BCL2L1; BCL2
BBC3 -| BCL2L1; BCL2

## Genes
108281757: LOW QUALITY PROTEIN: glutathione S-transferase Mu 2-like [K00799; EC 2.5.1.18]
108282243: glutathione S-transferase theta-4-like [K00799; EC 2.5.1.18]
108282244: glutathione S-transferase theta-1 isoform X2 [K00799; EC 2.5.1.18]
108283122: glutathione S-transferase Mu 4 [K00799; EC 2.5.1.18]
GSTM3 (108283127): glutathione S-transferase Mu 3 [K00799; EC 2.5.1.18]
GSTO2 (108284156): glutathione S-transferase omega-2 isoform X1 [K00799; EC 2.5.1.18]
GSTO1 (108284157): glutathione S-transferase omega-1 isoform X1 [K00799; EC 2.5.1.18]
MGST2 (108285583): microsomal glutathione S-transferase 2 isoform X1 [K00799; EC 2.5.1.18]
108291534: glutathione S-transferase A3-like [K00799; EC 2.5.1.18]
108294970: glutathione S-transferase A3-like [K00799; EC 2.5.1.18]
108302705: LOW QUALITY PROTEIN: glutathione S-transferase Mu 2-like [K00799; EC 2.5.1.18]
MGST1 (108304521): microsomal glutathione S-transferase 1 [K00799; EC 2.5.1.18]
MGST3 (108308297): microsomal glutathione S-transferase 3 [K00799; EC 2.5.1.18]
108314127: glutathione S-transferase A1 isoform X1 [K00799; EC 2.5.1.18]
108314132: glutathione S-transferase A3 isoform X1 [K00799; EC 2.5.1.18]
108314134: glutathione S-transferase A4-like isoform X1 [K00799; EC 2.5.1.18]
108314137: glutathione S-transferase A4 [K00799; EC 2.5.1.18]
PIK3CD (108286022): phosphatidylinositol 4,5-bisphosphate 3-kinase catalytic subunit delta isoform isoform X1 [K00922; EC 2.7.1.153]
PIK3CA (108287732): phosphatidylinositol 4,5-bisphosphate 3-kinase catalytic subunit alpha isoform [K00922; EC 2.7.1.153]
PIK3CB (108300786): phosphatidylinositol 4,5-bisphosphate 3-kinase catalytic subunit beta isoform isoform X1 [K00922; EC 2.7.1.153]
APAF1 (108290860): apoptotic protease-activating factor 1 [K02084]
BAD (108310302): bcl2-associated agonist of cell death isoform X1 [K02158]
BAX (108283911): apoptosis regulator BAX [K02159]
108287107: apoptosis regulator BAX [K02159]
BCL2 (108304605): apoptosis regulator Bcl-2 isoform X2 [K02161]
CASP3 (108288114): caspase-3 isoform X2 [K02187; EC 3.4.22.56]
108310786: caspase-3-like [K02187; EC 3.4.22.56]
REV3L (108289729): DNA polymerase zeta catalytic subunit isoform X1 [K02350; EC 2.7.7.7]
FADD (108294124): FAS-associated death domain protein [K02373]
PIK3R2 (108284538): phosphatidylinositol 3-kinase regulatory subunit beta [K02649]
PIK3R1 (108295514): phosphatidylinositol 3-kinase regulatory subunit alpha isoform X1 [K02649]
PIK3R3 (108312772): phosphatidylinositol 3-kinase regulatory subunit gamma isoform X1 [K02649]
TOP2A (108281523): DNA topoisomerase 2-alpha [K03164; EC 5.6.2.2]
TOP2B (108287680): DNA topoisomerase 2-beta isoform X1 [K03164; EC 5.6.2.2]
POLH (108317134): DNA polymerase eta isoform X1 [K03509; EC 2.7.7.7]
MAPK1 (108296197): mitogen-activated protein kinase 1 [K04371; EC 2.7.11.24]
MAPK3 (108296669): mitogen-activated protein kinase 3 [K04371; EC 2.7.11.24]
108305379: tumor necrosis factor ligand superfamily member 6-like [K04389]
FASLG (108305380): tumor necrosis factor ligand superfamily member 6 [K04389]
FAS (108290337): tumor necrosis factor receptor superfamily member 6 [K04390]
CASP8 (108315757): caspase-8 isoform X1 [K04398; EC 3.4.22.61]
CASP9 (108286842): caspase-9 [K04399; EC 3.4.22.62]
MAP3K5 (108305646): mitogen-activated protein kinase kinase kinase 5 [K04426; EC 2.7.11.25]
TP53 (108306559): cellular tumor antigen p53 isoform X1 [K04451]
AKT2 (108285792): RAC-beta serine/threonine-protein kinase isoform X1 [K04456; EC 2.7.11.1]
AKT1 (108287186): RAC-alpha serine/threonine-protein kinase [K04456; EC 2.7.11.1]
AKT3 (108306856): RAC-gamma serine/threonine-protein kinase isoform X1 [K04456; EC 2.7.11.1]
BCL2L1 (108293471): bcl-2-like protein 1 [K04570]
XIAP (108281831): E3 ubiquitin-protein ligase XIAP isoform X1 [K04725; EC 2.3.2.27]
BID (108294856): BH3-interacting domain death agonist [K04726]
ATM (108316892): serine-protein kinase ATM [K04728; EC 2.7.11.1]
ERBB2 (108281617): receptor tyrosine-protein kinase erbB-2 isoform X1 [K05083; EC 2.7.10.1]
ABCC2 (108306383): canalicular multispecific organic anion transporter 1 isoform X1 [K05666]
PDPK1 (108291018): 3-phosphoinositide-dependent protein kinase 1 isoform X1 [K06276; EC 2.7.11.1]
CDKN2A (108316279): cyclin-dependent kinase inhibitor 2A isoform X2 [K06621]
CDKN1A (108299987): cyclin-dependent kinase inhibitor 1 [K06625]
MDM2 (108300229): E3 ubiquitin-protein ligase Mdm2 isoform X1 [K06643; EC 2.3.2.27]
108281839: baculoviral IAP repeat-containing protein 5 [K08731]
BIRC5 (108301749): baculoviral IAP repeat-containing protein 5 [K08731]
MLH1 (108289128): DNA mismatch repair protein Mlh1 isoform X1 [K08734]
MSH2 (108317830): DNA mismatch repair protein Msh2 [K08735]
MSH3 (108288546): DNA mismatch repair protein Msh3 isoform X1 [K08736]
MSH6 (108317818): DNA mismatch repair protein Msh6 [K08737]
108281951: cytochrome c [K08738]
108288191: cytochrome c [K08738]
108288636: cytochrome c [K08738]
108290168: cytochrome c [K08738]
108290453: cytochrome c [K08738]
108293847: cytochrome c [K08738]
108299683: cytochrome c [K08738]
108303234: cytochrome c [K08738]
108304381: cytochrome c [K08738]
108305303: cytochrome c [K08738]
108305848: cytochrome c [K08738]
108306377: cytochrome c [K08738]
108307291: cytochrome c [K08738]
108311641: cytochrome c [K08738]
108313879: cytochrome c [K08738]
PMAIP1 (108304579): phorbol-12-myristate-13-acetate-induced protein 1 [K10131]
BBC3 (108283840): bcl-2-binding component 3 isoform X1 [K10132]
BRCA1 (108289781): breast cancer type 1 susceptibility protein isoform X1 [K10605; EC 2.3.2.27]
XPA (108303902): DNA repair protein complementing XP-A cells [K10847]
ERCC1 (108285348): DNA excision repair protein ERCC-1 isoform X3 [K10849]
BAK1 (108300037): bcl-2 homologous antagonist/killer [K14021]
SLC31A1 (108305617): solute carrier family 31 (copper transporter), member 1 [K14686]
BIRC3 (108307639): baculoviral IAP repeat-containing protein 3 isoform X1 [K16060]
BIRC2 (108315419): baculoviral IAP repeat-containing protein 2 isoform X1 [K16060]
ATP7A (108296351): copper-transporting ATPase 1 isoform X1 [K17686; EC 7.2.2.8]
ATP7B (108313870): copper-transporting ATPase 2 isoform X1 [K17686; EC 7.2.2.8]
GSTP1 (108310189): glutathione S-transferase P [K23790; EC 2.5.1.18]
